# Photosynthesis > photorespiration > glycine decarboxylase complex

Organism: Digitaria exilis
Source: MapMan bin assignment (PLAZA 5.0)

Photosynthesis > photorespiration > glycine decarboxylase complex > glycine dehydrogenase component P-protein (3):
Dexi5A01G0024940, DexiUA01G0016540, Dexi5B01G0025160

Photosynthesis > photorespiration > glycine decarboxylase complex > aminomethyltransferase component T-protein (2):
Dexi7A01G0019300, Dexi7B01G0020110

Photosynthesis > photorespiration > glycine decarboxylase complex > dihydrolipoyl dehydrogenase component L-protein (4):
DexiUA01G0026490, DexiUA01G0008520, Dexi5B01G0015100, Dexi5A01G0014940

Photosynthesis > photorespiration > glycine decarboxylase complex > lipoamide-containing component H-protein (5):
Dexi1A01G0005560 Dexi3B01G0004990 DexiUA01G0016550 Dexi1B01G0005250 Dexi3A01G0004940

Identifier: 1.3.4
Parent bin: Photosynthesis > photorespiration
Child terms with annotated genes: Photosynthesis > photorespiration > glycine decarboxylase complex > glycine dehydrogenase component P-protein (3); Photosynthesis > photorespiration > glycine decarboxylase complex > aminomethyltransferase component T-protein (2); Photosynthesis > photorespiration > glycine decarboxylase complex > dihydrolipoyl dehydrogenase component L-protein (4); Photosynthesis > photorespiration > glycine decarboxylase complex > lipoamide-containing component H-protein (5)
